L-lysine degradation via saccharopine pathway in Chryseobacterium arachidis

Class: Amino-acid degradation. Proteins placed by automatic annotation (unreviewed entries).

Sub-pathway: glutaryl-CoA from L-lysine
Step 6 of 6: dihydrolipoyllysine-residue succinyltransferase (EC 2.3.1.61). Genes: SAMN05443633_104152 (A0A1M5BFS2)
  N(6)-[(R)-dihydrolipoyl]-L-lysyl-[protein] + succinyl-CoA = N(6)-[(R)-S(8)-succinyldihydrolipoyl]-L-lysyl-[protein] + CoA [RHEA:15213]
